Organism: Hibiscus syriacus. Proteins placed by automatic annotation (unreviewed entries).

Sub-pathway: dimethylallyl diphosphate from isopentenyl diphosphate
Step 1 of 1: isopentenyl-diphosphate Delta-isomerase (EC 5.3.3.2). Genes: F3Y22_tig00112293pilonHSYRG00427 (A0A6A2X1H2), F3Y22_tig00111013pilonHSYRG00007 (A0A6A2Z6K2), F3Y22_tig00110283pilonHSYRG00002 (A0A6A3B3G8)
  isopentenyl diphosphate = dimethylallyl diphosphate [RHEA:23284]

Not placed at a step:
Other members. Genes: F3Y22_tig00014377pilonHSYRG00003 (A0A6A3BZC2)

Pathway: dimethylallyl diphosphate biosynthesis (isoprenoid biosynthesis) in Hibiscus syriacus.
